Pentose phosphate pathway - Thiomicrolovo immobilis
KEGG pathway timm00030
Organism: Thiomicrolovo immobilis (Prokaryotes > Bacteria > Campylobacterota > Thiomicrolovo)
Genes are placed on KEGG's reference pathway by orthology. The organism may not use every step.
Only part of this genome's gene assignments is listed here.
Class: Metabolism > Carbohydrate metabolism

[Pentose phosphate pathway, non-oxidative phase, fructose-6P => ribose-5P (module M00007, complete in this genome)]
Step 1: D-Fructose 6-phosphate + D-Glyceraldehyde 3-phosphate <=> D-Erythrose 4-phosphate + D-Xylulose 5-phosphate (R01067, EC 2.2.1.1). Catalysed by transketolase: tkt (WCX72_11905).
Step 2: D-Erythrose 4-phosphate + D-Fructose 6-phosphate <=> Sedoheptulose 7-phosphate + D-Glyceraldehyde 3-phosphate. Reaction R08575.
Step 3: Sedoheptulose 7-phosphate + D-Glyceraldehyde 3-phosphate <=> D-Ribose 5-phosphate + D-Xylulose 5-phosphate (R01641, EC 2.2.1.1). Catalysed by transketolase: tkt.
Step 4: D-Xylulose 5-phosphate <=> D-Ribulose 5-phosphate. D-Ribulose 5-phosphate <=> D-Xylulose 5-phosphate (R01529, EC 5.1.3.1). Catalysed by ribulose-phosphate 3-epimerase: rpe (WCX72_02195).
Step 5: D-Ribulose 5-phosphate <=> D-Ribose 5-phosphate. D-Ribose 5-phosphate <=> D-Ribulose 5-phosphate (R01056, EC 5.3.1.6). Catalysed by ribose 5-phosphate isomerase B: rpiB (WCX72_06110).

[Entner-Doudoroff pathway, glucose-6P => glyceraldehyde-3P + pyruvate (module M00008, complete in this genome)]
Step 1: beta-D-Glucose 6-phosphate => D-Glucono-1,5-lactone 6-phosphate. beta-D-Glucose 6-phosphate + NADP+ <=> D-Glucono-1,5-lactone 6-phosphate + NADPH + H+ (R02736, EC 1.1.1.363, 1.1.1.49). Catalysed by glucose-6-phosphate 1-dehydrogenase: zwf (WCX72_00055).
Step 2: D-Glucono-1,5-lactone 6-phosphate => 6-Phospho-D-gluconate. D-Glucono-1,5-lactone 6-phosphate + H2O <=> 6-Phospho-D-gluconate (R02035, EC 3.1.1.31). Catalysed by 6-phosphogluconolactonase: pgl (WCX72_00060).
Step 3: 6-Phospho-D-gluconate => 2-Dehydro-3-deoxy-6-phospho-D-gluconate. 6-Phospho-D-gluconate <=> 2-Dehydro-3-deoxy-6-phospho-D-gluconate + H2O (R02036, EC 4.2.1.12). Catalysed by phosphogluconate dehydratase: edd (WCX72_00065).
Step 4: 2-Dehydro-3-deoxy-6-phospho-D-gluconate <=> D-Glyceraldehyde 3-phosphate + Pyruvate (R05605, EC 4.1.2.14). Catalysed by 2-dehydro-3-deoxyphosphogluconate aldolase / (4S)-4-hydroxy-2-oxoglutarate aldolase: eda (WCX72_00070).

[Further reactions]
* beta-D-Glucose 6-phosphate => D-Glucono-1,5-lactone 6-phosphate. beta-D-Glucose 6-phosphate + NAD+ <=> D-Glucono-1,5-lactone 6-phosphate + NADH + H+ (R10907, EC 1.1.1.363). Catalysed by glucose-6-phosphate 1-dehydrogenase: zwf.
* D-Fructose 1,6-bisphosphate <=> D-Glyceraldehyde 3-phosphate. D-Fructose 1,6-bisphosphate <=> Glycerone phosphate + D-Glyceraldehyde 3-phosphate (R01068, EC 4.1.2.13). Catalysed by fructose-bisphosphate aldolase, class II: fbaA (WCX72_07175).
* alpha-D-Ribose 1-phosphate <=> D-Ribose 5-phosphate (R01057, EC 5.4.2.2). Catalysed by phosphoglucomutase: pgm (WCX72_00165).

[Modules complete in this genome]
* Pentose phosphate pathway, non-oxidative phase, fructose-6P => ribose-5P (M00007)
* Entner-Doudoroff pathway, glucose-6P => glyceraldehyde-3P + pyruvate (M00008)
